Pyrroloquinoline quinone biosynthesis in Teichococcus aestuarii

Class: Cofactor biosynthesis. Proteins placed by automatic annotation (unreviewed entries).

Member: pyrroloquinoline-quinone synthase (EC 1.3.3.11). Genes: pqqC (CR165_07700, A0A2U1V7A9)
  6-(2-amino-2-carboxyethyl)-7,8-dioxo-1,2,3,4,7,8-hexahydroquinoline-2,4-dicarboxylate + 3 O2 = pyrroloquinoline quinone + 2 H2O2 + 2 H2O + H(+) [RHEA:10692]
Member: PqqA peptide cyclase (EC 1.21.98.4). Genes: pqqE (CR165_07690, A0A2U1V7A1)
  [PQQ precursor protein] + S-adenosyl-L-methionine = E-Y cross-linked-[PQQ precursor protein] + 5'-deoxyadenosine + L-methionine + H(+) [RHEA:56836]
Other members. Genes: pqqD (CR165_07695, A0A2U1V7B2), pqqB (CR165_07705, A0A2U1V7C2), pqqA (CR165_07710, A0A2U1V7D2)
